Cysteine Metabolism in Bacillus ligniniphilus L1
Subsystem of EMBL GEMs Bacillus ligniniphilus L1, a genome-scale metabolic model of Bacillus ligniniphilus L1. It holds 13 reactions and 16 genes.
The model file names no subsystems; reactions are grouped by the subsystem or pathway that their identifiers have in BiGG, VMH, KEGG or MetaCyc, so a group may be only a fragment of its pathway.

1. Alanyl aminopeptidase (cys-gly), EC 3.4.13.18
   Cys-Gly + H2O → L-Cysteine + Glycine  (cytosol)
   Genes: WP_017726413.1 or WP_017728263.1 or WP_017728642.1

2. Cysteine synthase  Thiosulfate, EC 2.5.1.47, 2.5.1.49, 4.2.99.8
   O-Acetyl-L-serine + Reduced thioredoxin + Thiosulfate ⇌ Acetate + L-Cysteine + H+ + Sulfite + Oxidized thioredoxin  (cytosol)
   Genes: WP_017729478.1

3. Cysteine Desulfhydrase, EC 4.4.1.8
   L-Cysteine + H2O → Hydrogen sulfide + Ammonium + Pyruvate  (cytosol)
   Genes: WP_017729468.1

4. Cysteine synthase, EC 2.5.1.65
   O-Acetyl-L-serine + Hydrogen sulfide → Acetate + L-Cysteine + H+  (cytosol)
   Genes: WP_017726518.1

5. Cysteine desulfurase
   L-Cysteine → L-Alanine + Sulfur  (cytosol)
   Genes: WP_017726566.1

6. Cysteine transaminase, EC 2.6.1.3
   2-Oxoglutarate + L-Cysteine ⇌ L-Glutamate + Mercaptopyruvate  (cytosol)
   Genes: WP_017728951.1

7. Cysteine synthase, EC 2.5.1.47, 2.5.1.65
   O-Acetyl-L-serine + Hydrogen sulfide → Acetate + L-Cysteine  (cytosol)
   Genes: WP_017729478.1

8. Sulfate adenyltransferase, EC 2.7.7.4
   ATP + GTP + H2O + Sulfate → Adenosine 5'-phosphosulfate + GDP + Phosphate + Diphosphate  (cytosol)
   Genes: WP_017729601.1

9. Adenylyl-sulfate kinase, EC 2.7.1.25
   Adenosine 5'-phosphosulfate + ATP → ADP + H+ + 3'-Phosphoadenylyl sulfate  (cytosol)
   Genes: WP_017726167.1 or WP_017728243.1

10. Phosphoadenylyl-sulfate reductase (thioredoxin), EC 1.8.4.8
   3'-Phosphoadenylyl sulfate + Reduced thioredoxin → 2 H+ + Adenosine 3',5'-bisphosphate + Sulfite + Oxidized thioredoxin  (cytosol)
   Genes: WP_081599667.1

11. 3',5'-bisphosphate nucleotidase, EC 3.1.3.7
   H2O + Adenosine 3',5'-bisphosphate → AMP + Phosphate  (cytosol)

12. Serine O-acetyltransferase, EC 2.3.1.30
   Acetyl-CoA + L-Serine ⇌ O-Acetyl-L-serine + CoA  (cytosol)
   Genes: WP_017727837.1 or WP_017729620.1

13. O-acetyl-L-serine sulfhydrylase, EC 2.5.1.47
   O-Acetyl-L-serine + Thiosulfate → Acetate + S-Sulfo-L-cysteine  (cytosol)
   Genes: WP_017727311.1 or WP_017728070.1 or WP_017729478.1

Genes: WP_017726167.1, WP_017728243.1, WP_017729478.1, WP_017726413.1, WP_017728263.1, WP_017728642.1, WP_017729468.1, WP_017726566.1, WP_017726518.1, WP_017728951.1, WP_081599667.1, WP_017729601.1, WP_017727837.1, WP_017729620.1, WP_017727311.1, WP_017728070.1